A KEGG organism pathway
Organism: Pseudoalteromonas spongiae (Prokaryotes > Bacteria > other Gammaproteobacteria > Pseudoalteromonas)
Genes are placed on KEGG's reference pathway by orthology. The organism may not use every step.

## Reaction sequence 1 (genes listed for only part of it)
1) Palmitoyl-CoA => trans-Hexadec-2-enoyl-CoA. Palmitoyl-CoA + FAD <=> trans-Hexadec-2-enoyl-CoA + FADH2 (R01279, EC 1.3.99.-). Catalysed by acyl-CoA dehydrogenase: fadE (PSPO_a1204), acd (PSPO_b0809), PSPO_a1843.
2) trans-Hexadec-2-enoyl-CoA <=> (S)-3-Hydroxyhexadecanoyl-CoA. (S)-3-Hydroxyhexadecanoyl-CoA <=> trans-Hexadec-2-enoyl-CoA + H2O (R04738, EC 4.2.1.17). Catalysed by 3-hydroxyacyl-CoA dehydrogenase / enoyl-CoA hydratase / 3-hydroxybutyryl-CoA epimerase: fadJ (PSPO_a0939); 3-hydroxyacyl-CoA dehydrogenase / enoyl-CoA hydratase / 3-hydroxybutyryl-CoA epimerase / enoyl-CoA isomerase: fadB (PSPO_a0012).
3) (S)-3-Hydroxyhexadecanoyl-CoA <=> 3-Oxopalmitoyl-CoA. (S)-3-Hydroxyhexadecanoyl-CoA + NAD+ <=> 3-Oxopalmitoyl-CoA + NADH + H+ (R04737, EC 1.1.1.35). Catalysed by 3-hydroxyacyl-CoA dehydrogenase / enoyl-CoA hydratase / 3-hydroxybutyryl-CoA epimerase: fadJ; 3-hydroxyacyl-CoA dehydrogenase / enoyl-CoA hydratase / 3-hydroxybutyryl-CoA epimerase / enoyl-CoA isomerase: fadB.
4) 3-Oxopalmitoyl-CoA <=> Tetradecanoyl-CoA + Acetyl-CoA. Tetradecanoyl-CoA + Acetyl-CoA <=> CoA + 3-Oxopalmitoyl-CoA (R03991, EC 2.3.1.16). Catalysed by acetyl-CoA acyltransferase: fadA (PSPO_a0011), fadA (PSPO_a0938).
5) Tetradecanoyl-CoA => trans-Tetradec-2-enoyl-CoA. Tetradecanoyl-CoA + FAD <=> trans-Tetradec-2-enoyl-CoA + FADH2 (R03990, EC 1.3.99.-). Catalysed by acyl-CoA dehydrogenase: fadE, acd, PSPO_a1843.
6) trans-Tetradec-2-enoyl-CoA <=> (S)-3-Hydroxytetradecanoyl-CoA. (S)-3-Hydroxytetradecanoyl-CoA <=> trans-Tetradec-2-enoyl-CoA + H2O (R04740, EC 4.2.1.17). Catalysed by 3-hydroxyacyl-CoA dehydrogenase / enoyl-CoA hydratase / 3-hydroxybutyryl-CoA epimerase: fadJ; 3-hydroxyacyl-CoA dehydrogenase / enoyl-CoA hydratase / 3-hydroxybutyryl-CoA epimerase / enoyl-CoA isomerase: fadB.
7) (S)-3-Hydroxytetradecanoyl-CoA <=> 3-Oxotetradecanoyl-CoA. (S)-3-Hydroxytetradecanoyl-CoA + NAD+ <=> 3-Oxotetradecanoyl-CoA + NADH (R04739, EC 1.1.1.35). Catalysed by 3-hydroxyacyl-CoA dehydrogenase / enoyl-CoA hydratase / 3-hydroxybutyryl-CoA epimerase: fadJ; 3-hydroxyacyl-CoA dehydrogenase / enoyl-CoA hydratase / 3-hydroxybutyryl-CoA epimerase / enoyl-CoA isomerase: fadB.
8) 3-Oxotetradecanoyl-CoA <=> Lauroyl-CoA + Acetyl-CoA. Lauroyl-CoA + Acetyl-CoA <=> CoA + 3-Oxotetradecanoyl-CoA (R03858, EC 2.3.1.16). Catalysed by acetyl-CoA acyltransferase: fadA.
9) Lauroyl-CoA => 2-trans-Dodecenoyl-CoA. Lauroyl-CoA + FAD <=> 2-trans-Dodecenoyl-CoA + FADH2 (R03857, EC 1.3.99.-). Catalysed by acyl-CoA dehydrogenase: fadE, acd, PSPO_a1843.
10) 2-trans-Dodecenoyl-CoA <=> (S)-3-Hydroxydodecanoyl-CoA. (S)-3-Hydroxydodecanoyl-CoA <=> 2-trans-Dodecenoyl-CoA + H2O (R04170, EC 4.2.1.17). Catalysed by 3-hydroxyacyl-CoA dehydrogenase / enoyl-CoA hydratase / 3-hydroxybutyryl-CoA epimerase: fadJ; 3-hydroxyacyl-CoA dehydrogenase / enoyl-CoA hydratase / 3-hydroxybutyryl-CoA epimerase / enoyl-CoA isomerase: fadB.
11) (S)-3-Hydroxydodecanoyl-CoA <=> 3-Oxododecanoyl-CoA. (S)-3-Hydroxydodecanoyl-CoA + NAD+ <=> 3-Oxododecanoyl-CoA + NADH + H+ (R04741, EC 1.1.1.35). Catalysed by 3-hydroxyacyl-CoA dehydrogenase / enoyl-CoA hydratase / 3-hydroxybutyryl-CoA epimerase: fadJ; 3-hydroxyacyl-CoA dehydrogenase / enoyl-CoA hydratase / 3-hydroxybutyryl-CoA epimerase / enoyl-CoA isomerase: fadB.
12) 3-Oxododecanoyl-CoA <=> Decanoyl-CoA + Acetyl-CoA. Decanoyl-CoA + Acetyl-CoA <=> CoA + 3-Oxododecanoyl-CoA (R04742, EC 2.3.1.16). Catalysed by acetyl-CoA acyltransferase: fadA.
13) Decanoyl-CoA => trans-Dec-2-enoyl-CoA. Decanoyl-CoA + FAD <=> trans-Dec-2-enoyl-CoA + FADH2 (R04754, EC 1.3.99.-). Catalysed by acyl-CoA dehydrogenase: fadE, acd, PSPO_a1843.
14) trans-Dec-2-enoyl-CoA <=> (S)-Hydroxydecanoyl-CoA. (S)-Hydroxydecanoyl-CoA <=> trans-Dec-2-enoyl-CoA + H2O (R04744, EC 4.2.1.17). Catalysed by 3-hydroxyacyl-CoA dehydrogenase / enoyl-CoA hydratase / 3-hydroxybutyryl-CoA epimerase: fadJ; 3-hydroxyacyl-CoA dehydrogenase / enoyl-CoA hydratase / 3-hydroxybutyryl-CoA epimerase / enoyl-CoA isomerase: fadB.
15) (S)-Hydroxydecanoyl-CoA <=> 3-Oxodecanoyl-CoA. Reaction R04743. No gene is listed for this step.
16) 3-Oxodecanoyl-CoA <=> Octanoyl-CoA + Acetyl-CoA. Octanoyl-CoA + Acetyl-CoA <=> CoA + 3-Oxodecanoyl-CoA (R03778, EC 2.3.1.16). Catalysed by acetyl-CoA acyltransferase: fadA.
17) Octanoyl-CoA => trans-Oct-2-enoyl-CoA. Octanoyl-CoA + FAD <=> trans-Oct-2-enoyl-CoA + FADH2 (R03777, EC 1.3.99.-). Catalysed by acyl-CoA dehydrogenase: fadE, acd, PSPO_a1843.
18) trans-Oct-2-enoyl-CoA <=> (S)-3-Hydroxyoctanoyl-CoA. (S)-3-Hydroxyoctanoyl-CoA <=> trans-Oct-2-enoyl-CoA + H2O (R04746, EC 4.2.1.17). Catalysed by 3-hydroxyacyl-CoA dehydrogenase / enoyl-CoA hydratase / 3-hydroxybutyryl-CoA epimerase: fadJ; 3-hydroxyacyl-CoA dehydrogenase / enoyl-CoA hydratase / 3-hydroxybutyryl-CoA epimerase / enoyl-CoA isomerase: fadB.
19) (S)-3-Hydroxyoctanoyl-CoA <=> 3-Oxooctanoyl-CoA. (S)-3-Hydroxyoctanoyl-CoA + NAD+ <=> 3-Oxooctanoyl-CoA + NADH + H+ (R04745, EC 1.1.1.35). Catalysed by 3-hydroxyacyl-CoA dehydrogenase / enoyl-CoA hydratase / 3-hydroxybutyryl-CoA epimerase: fadJ; 3-hydroxyacyl-CoA dehydrogenase / enoyl-CoA hydratase / 3-hydroxybutyryl-CoA epimerase / enoyl-CoA isomerase: fadB.
20) 3-Oxooctanoyl-CoA <=> Hexanoyl-CoA + Acetyl-CoA. Hexanoyl-CoA + Acetyl-CoA <=> CoA + 3-Oxooctanoyl-CoA (R04747, EC 2.3.1.16). Catalysed by acetyl-CoA acyltransferase: fadA.
21) Hexanoyl-CoA => trans-Hex-2-enoyl-CoA. Hexanoyl-CoA + FAD <=> trans-Hex-2-enoyl-CoA + FADH2 (R04751, EC 1.3.99.-). Catalysed by acyl-CoA dehydrogenase: fadE, acd, PSPO_a1843.
22) trans-Hex-2-enoyl-CoA <=> (S)-Hydroxyhexanoyl-CoA. (S)-Hydroxyhexanoyl-CoA <=> trans-Hex-2-enoyl-CoA + H2O (R04749, EC 4.2.1.17). Catalysed by 3-hydroxyacyl-CoA dehydrogenase / enoyl-CoA hydratase / 3-hydroxybutyryl-CoA epimerase: fadJ; 3-hydroxyacyl-CoA dehydrogenase / enoyl-CoA hydratase / 3-hydroxybutyryl-CoA epimerase / enoyl-CoA isomerase: fadB.
23) (S)-Hydroxyhexanoyl-CoA <=> 3-Oxohexanoyl-CoA. (S)-Hydroxyhexanoyl-CoA + NAD+ <=> 3-Oxohexanoyl-CoA + NADH + H+ (R04748, EC 1.1.1.35). Catalysed by 3-hydroxyacyl-CoA dehydrogenase / enoyl-CoA hydratase / 3-hydroxybutyryl-CoA epimerase: fadJ; 3-hydroxyacyl-CoA dehydrogenase / enoyl-CoA hydratase / 3-hydroxybutyryl-CoA epimerase / enoyl-CoA isomerase: fadB.
24) 3-Oxohexanoyl-CoA <=> Butanoyl-CoA + Acetyl-CoA. Acetyl-CoA + Butanoyl-CoA <=> CoA + 3-Oxohexanoyl-CoA (R01177, EC 2.3.1.16, 2.3.1.9). Catalysed by acetyl-CoA C-acetyltransferase: atoB (PSPO_a1626); acetyl-CoA acyltransferase: fadA.
25) Butanoyl-CoA => Crotonoyl-CoA. Butanoyl-CoA + FAD <=> FADH2 + Crotonoyl-CoA (R01175, EC 1.3.99.-). Catalysed by acyl-CoA dehydrogenase: fadE, acd, PSPO_a1843.
26) Crotonoyl-CoA <=> (S)-3-Hydroxybutanoyl-CoA. (S)-3-Hydroxybutanoyl-CoA <=> Crotonoyl-CoA + H2O (R03026, EC 4.2.1.17). Catalysed by 3-hydroxyacyl-CoA dehydrogenase / enoyl-CoA hydratase / 3-hydroxybutyryl-CoA epimerase: fadJ; 3-hydroxyacyl-CoA dehydrogenase / enoyl-CoA hydratase / 3-hydroxybutyryl-CoA epimerase / enoyl-CoA isomerase: fadB.
27) (S)-3-Hydroxybutanoyl-CoA <=> Acetoacetyl-CoA. (S)-3-Hydroxybutanoyl-CoA + NAD+ <=> Acetoacetyl-CoA + NADH + H+ (R01975, EC 1.1.1.35). Catalysed by 3-hydroxyacyl-CoA dehydrogenase / enoyl-CoA hydratase / 3-hydroxybutyryl-CoA epimerase: fadJ; 3-hydroxyacyl-CoA dehydrogenase / enoyl-CoA hydratase / 3-hydroxybutyryl-CoA epimerase / enoyl-CoA isomerase: fadB.
28) Acetoacetyl-CoA <=> Acetyl-CoA. 2 Acetyl-CoA <=> CoA + Acetoacetyl-CoA (R00238, EC 2.3.1.16, 2.3.1.9). Catalysed by acetyl-CoA C-acetyltransferase: atoB; acetyl-CoA acyltransferase: fadA.

## Further reactions
Hexadecanoic acid <=> Palmitoyl-CoA. ATP + Hexadecanoic acid + CoA <=> AMP + Palmitoyl-CoA + Diphosphate (R01280, EC 6.2.1.3). Catalysed by long-chain-fatty-acid---CoA ligase: fadD (PSPO_b0840).
(S)-3-Hydroxybutanoyl-CoA <=> (R)-3-Hydroxybutanoyl-CoA (R03276, EC 5.1.2.3). Catalysed by 3-hydroxyacyl-CoA dehydrogenase / enoyl-CoA hydratase / 3-hydroxybutyryl-CoA epimerase: fadJ; 3-hydroxyacyl-CoA dehydrogenase / enoyl-CoA hydratase / 3-hydroxybutyryl-CoA epimerase / enoyl-CoA isomerase: fadB.
cis,cis-3,6-Dodecadienoyl-CoA <=> trans,cis-Lauro-2,6-dienoyl-CoA (R04756, EC 5.3.3.8). Catalysed by 3-hydroxyacyl-CoA dehydrogenase / enoyl-CoA hydratase / 3-hydroxybutyryl-CoA epimerase / enoyl-CoA isomerase: fadB.
Primary alcohol <=> Aldehyde. Primary alcohol + NAD+ <=> Aldehyde + NADH + H+ (R00623, EC 1.1.1.1). Catalysed by S-(hydroxymethyl)glutathione dehydrogenase / alcohol dehydrogenase: frmA (PSPO_b1562); alcohol dehydrogenase: yiaY (PSPO_b1395).

Name of this pathway: Fatty acid degradation - Pseudoalteromonas spongiae
KEGG pathway pspo00071
Class: Metabolism > Lipid metabolism

## Modules complete in this genome
beta-Oxidation, acyl-CoA synthesis (M00086)
beta-Oxidation (M00087)
